Heme O biosynthesis in Microbulbifer yueqingensis

Class: Porphyrin-containing compound metabolism. Proteins placed by automatic annotation (unreviewed entries).

Sub-pathway: heme O from protoheme
Step 1 of 1: heme o synthase (EC 2.5.1.141). Genes: cyoE (SAMN05216212_2406, A0A1G9BY48)
  heme b + (2E,6E)-farnesyl diphosphate + H2O = Fe(II)-heme o + diphosphate [RHEA:28070]
